One subsystem of Photobacterium_phosphoreum_S17_bc13_testmultiplegenomes (TheMEMOLab/SalmonMicrobialGenomeAtlas_SMGA), a genome-scale metabolic model of Photobacterium phosphoreum: 5 reactions and 7 genes.

1. Acetoacetyl Coenzyme A:Acetate Coa-Transferase, EC 6.2.1.16
   Acetoacetate + ATP + CoA → Acetoacetyl-CoA + AMP + Diphosphate  (cytosol)
   Genes: Photobacterium_phosphoreum_S17_bc13__testmultiplegenomes.RAST.CDS.3107 or Photobacterium_phosphoreum_S17_bc13__testmultiplegenomes.RAST.CDS.2381 or Photobacterium_phosphoreum_S17_bc13__testmultiplegenomes.RAST.CDS.2946

2. Acylyl-CoA reductase
   H+ + NADPH + acryloyl-CoA(4-) ⇌ NADP+ + Propanoyl-CoA  (cytosol)
   Genes: Photobacterium_phosphoreum_S17_bc13__testmultiplegenomes.RAST.CDS.2004

3. Phosphate acetyltransferase, EC 2.3.1.222, 2.3.1.8
   phosphate + Propanoyl-CoA → CoA + Propanoyl phosphate  (cytosol)
   Genes: Photobacterium_phosphoreum_S17_bc13__testmultiplegenomes.RAST.CDS.1336

4. 2-Methylisocitrate Dehydratase, EC 4.2.1.99
   (Z)-but-2-ene-1,2,3-tricarboxylate + H2O ⇌ (2S,3R)-3-hydroxybutane-1,2,3-tricarboxylate  (cytosol)
   Genes: Photobacterium_phosphoreum_S17_bc13__testmultiplegenomes.RAST.CDS.1636

5. 2-Oxobutanoate formate lyase, EC 2.3.1, 2.3.1.54
   2-Oxobutanoate + CoA → Formate + Propanoyl-CoA  (cytosol)
   Genes: Photobacterium_phosphoreum_S17_bc13__testmultiplegenomes.RAST.CDS.1318

Genes: Photobacterium_phosphoreum_S17_bc13__testmultiplegenomes.RAST.CDS.3107, Photobacterium_phosphoreum_S17_bc13__testmultiplegenomes.RAST.CDS.2381, Photobacterium_phosphoreum_S17_bc13__testmultiplegenomes.RAST.CDS.2946, Photobacterium_phosphoreum_S17_bc13__testmultiplegenomes.RAST.CDS.2004, Photobacterium_phosphoreum_S17_bc13__testmultiplegenomes.RAST.CDS.1636, Photobacterium_phosphoreum_S17_bc13__testmultiplegenomes.RAST.CDS.1318, Photobacterium_phosphoreum_S17_bc13__testmultiplegenomes.RAST.CDS.1336

Subsystem: Propanoate metabolism